CTP biosynthesis via de novo pathway in Trypanosoma conorhini

Class: Pyrimidine metabolism. Proteins placed by automatic annotation (unreviewed entries).

Sub-pathway: CTP from UDP
Step 2 of 2: CTP synthase (glutamine hydrolyzing) (EC 6.3.4.2). Genes: Tco025E_02107 (A0A422Q6M9)
  UTP + L-glutamine + ATP + H2O = CTP + L-glutamate + ADP + phosphate + 2 H(+) [RHEA:26426]
